# Glycolysis / Gluconeogenesis - Podospora anserina
KEGG pathway pan00010
Organism: Podospora anserina (Eukaryotes > Fungi > Ascomycetes > Sordariomycetes)
Projected from a reference pathway through KEGG orthologs, so not all of it need apply to this organism.
Class: Metabolism > Carbohydrate metabolism

Glycolysis is the process of converting glucose into pyruvate and generating small amounts of ATP (energy) and NADH (reducing power). It is a central pathway that produces important precursor metabolites: six-carbon compounds of glucose-6P and fructose-6P and three-carbon compounds of glycerone-P, glyceraldehyde-3P, glycerate-3P, phosphoenolpyruvate, and pyruvate. Acetyl-CoA, another important precursor metabolite, is produced by oxidative decarboxylation of pyruvate. When the enzyme genes of this pathway are examined in completely sequenced genomes, the reaction steps of three-carbon compounds from glycerone-P to pyruvate form a conserved core module, which is found in almost all organisms and which sometimes contains operon structures in bacterial genomes. Gluconeogenesis is a synthesis pathway of glucose from noncarbohydrate precursors. It is essentially a reversal of glycolysis with minor variations of alternative paths.

## Glycolysis (Embden-Meyerhof pathway), glucose => pyruvate (module M00001, complete in this genome)
(1) alpha-D-Glucose => alpha-D-Glucose 6-phosphate. ATP + alpha-D-Glucose <=> ADP + alpha-D-Glucose 6-phosphate (R01786, EC 2.7.1.1). Catalysed by hexokinase: PODANSg3980, PODANSg09944.
(2) alpha-D-Glucose 6-phosphate <=> D-Fructose 6-phosphate (R13199, EC 5.3.1.9). Catalysed by glucose-6-phosphate isomerase: PODANS72p112.
(3) D-Fructose 6-phosphate => D-Fructose 1,6-bisphosphate. ATP + D-Fructose 6-phosphate <=> ADP + D-Fructose 1,6-bisphosphate (R00756, EC 2.7.1.11). Catalysed by 6-phosphofructokinase 1: PODANSg3960.
(4) D-Fructose 1,6-bisphosphate <=> Glycerone phosphate + D-Glyceraldehyde 3-phosphate (R01068, EC 4.1.2.13). Catalysed by fructose-bisphosphate aldolase, class II: PODANSg126, PODANSg7446.
(5) Glycerone phosphate <=> D-Glyceraldehyde 3-phosphate. D-Glyceraldehyde 3-phosphate <=> Glycerone phosphate (R01015, EC 5.3.1.1). Catalysed by triosephosphate isomerase (TIM): PODANSg5177.
(6) D-Glyceraldehyde 3-phosphate <=> 3-Phospho-D-glyceroyl phosphate. D-Glyceraldehyde 3-phosphate + Orthophosphate + NAD+ <=> 3-Phospho-D-glyceroyl phosphate + NADH + H+ (R01061, EC 1.2.1.12). Catalysed by glyceraldehyde 3-phosphate dehydrogenase (phosphorylating): PODANSg6336.
(7) 3-Phospho-D-glyceroyl phosphate <=> 3-Phospho-D-glycerate. ATP + 3-Phospho-D-glycerate <=> ADP + 3-Phospho-D-glyceroyl phosphate (R01512, EC 2.7.2.3). Catalysed by phosphoglycerate kinase: PODANS72p270.
(8) 3-Phospho-D-glycerate <=> 2-Phospho-D-glycerate. 2-Phospho-D-glycerate <=> 3-Phospho-D-glycerate (R01518, EC 5.4.2.12). Catalysed by 2,3-bisphosphoglycerate-independent phosphoglycerate mutase: PODANSg1755.
(9) 2-Phospho-D-glycerate <=> Phosphoenolpyruvate. 2-Phospho-D-glycerate <=> Phosphoenolpyruvate + H2O (R00658, EC 4.2.1.11). Catalysed by enolase 1/2/3: PODANSg5750.
(10) Phosphoenolpyruvate => Pyruvate. ATP + Pyruvate <=> ADP + Phosphoenolpyruvate (R00200, EC 2.7.1.40). Catalysed by pyruvate kinase: PODANSg1964.

## Gluconeogenesis, oxaloacetate => fructose-6P (module M00003, complete in this genome)
(1) Oxaloacetate => Phosphoenolpyruvate. ATP + Oxaloacetate <=> ADP + Phosphoenolpyruvate + CO2 (R00341, EC 4.1.1.49). Catalysed by phosphoenolpyruvate carboxykinase (ATP): PODANSg2883.
(2) Phosphoenolpyruvate <=> 2-Phospho-D-glycerate. Reaction R00658 (PODANSg5750), as in step 9 of module M00001.
(3) 2-Phospho-D-glycerate <=> 3-Phospho-D-glycerate. Reaction R01518 (PODANSg1755), as in step 8 of module M00001.
(4) 3-Phospho-D-glycerate <=> 3-Phospho-D-glyceroyl phosphate. Reaction R01512 (PODANS72p270), as in step 7 of module M00001.
(5) 3-Phospho-D-glyceroyl phosphate <=> D-Glyceraldehyde 3-phosphate. Reaction R01061 (PODANSg6336), as in step 6 of module M00001.
(6) D-Glyceraldehyde 3-phosphate <=> Glycerone phosphate. Reaction R01015 (PODANSg5177), as in step 5 of module M00001.
(7) Glycerone phosphate + D-Glyceraldehyde 3-phosphate <=> D-Fructose 1,6-bisphosphate. Reaction R01068 (PODANSg126, PODANSg7446), as in step 4 of module M00001.
(8) D-Fructose 1,6-bisphosphate => D-Fructose 6-phosphate. D-Fructose 1,6-bisphosphate + H2O <=> D-Fructose 6-phosphate + Orthophosphate (R00762, EC 3.1.3.11). Catalysed by fructose-1,6-bisphosphatase I: PODANSg2916.

## Pyruvate oxidation, pyruvate => acetyl-CoA (module M00307, complete in this genome)
(1) Pyruvate + Thiamin diphosphate => 2-(alpha-Hydroxyethyl)thiamine diphosphate. Pyruvate + Thiamin diphosphate <=> 2-(alpha-Hydroxyethyl)thiamine diphosphate + CO2 (R00014, EC 1.2.4.1, 4.1.1.1). Catalysed by pyruvate dehydrogenase E1 component subunit alpha: PODANSg5406; pyruvate dehydrogenase E1 component subunit beta: PODANSg4052; pyruvate decarboxylase: PODANSg2335, PODANSg9253, PODANSg1307.
(2) 2-(alpha-Hydroxyethyl)thiamine diphosphate + Enzyme N6-(lipoyl)lysine <=> [Dihydrolipoyllysine-residue acetyltransferase] S-acetyldihydrolipoyllysine + Thiamin diphosphate (R03270, EC 1.2.4.1). Catalysed by pyruvate dehydrogenase E1 component subunit alpha: PODANSg5406; pyruvate dehydrogenase E1 component subunit beta: PODANSg4052.
(3) [Dihydrolipoyllysine-residue acetyltransferase] S-acetyldihydrolipoyllysine <=> Acetyl-CoA + Enzyme N6-(dihydrolipoyl)lysine. Acetyl-CoA + Enzyme N6-(dihydrolipoyl)lysine <=> CoA + [Dihydrolipoyllysine-residue acetyltransferase] S-acetyldihydrolipoyllysine (R02569, EC 2.3.1.12). Catalysed by pyruvate dehydrogenase E2 component (dihydrolipoyllysine-residue acetyltransferase): PODANSg6031.
  Alternative to steps 1-3: Pyruvate => Acetyl-CoA. Pyruvate + CoA + NAD+ <=> Acetyl-CoA + CO2 + NADH + H+ (R00209, EC 1.2.1.104). Catalysed by pyruvate dehydrogenase E1 component subunit alpha: PODANSg5406; pyruvate dehydrogenase E1 component subunit beta: PODANSg4052; dihydrolipoyl dehydrogenase: PODANSg9262; pyruvate dehydrogenase E2 component (dihydrolipoyllysine-residue acetyltransferase): PODANSg6031.
(4) Enzyme N6-(dihydrolipoyl)lysine <=> Enzyme N6-(lipoyl)lysine. Enzyme N6-(dihydrolipoyl)lysine + NAD+ <=> Enzyme N6-(lipoyl)lysine + NADH + H+ (R07618, EC 1.8.1.4). Catalysed by dihydrolipoyl dehydrogenase: PODANSg9262.

## Further reactions
  alpha-D-Glucose <=> beta-D-Glucose (R01602, EC 5.1.3.3). Catalysed by aldose 1-epimerase: PODANSg1167, PODANSg1267, PODANSg6593.
  beta-D-Glucose => beta-D-Glucose 6-phosphate. ATP + beta-D-Glucose <=> ADP + beta-D-Glucose 6-phosphate (R01600, EC 2.7.1.1). Catalysed by hexokinase: PODANSg3980, PODANSg09944.
  alpha-D-Glucose 6-phosphate <=> beta-D-Glucose 6-phosphate (R02739, EC 5.1.3.15, 5.3.1.9). Catalysed by glucose-6-phosphate 1-epimerase: PODANSg09596; glucose-6-phosphate isomerase: PODANS72p112.
  alpha-D-Glucose 6-phosphate <=> beta-D-Fructose 6-phosphate (R02740, EC 5.3.1.9). Catalysed by glucose-6-phosphate isomerase: PODANS72p112.
  Pyruvate <=> Phosphoenolpyruvate. ATP + Pyruvate + H2O <=> AMP + Phosphoenolpyruvate + Orthophosphate (R00199, EC 2.7.9.2). Catalysed by pyruvate, water dikinase: PODANSg867.
  Acetate => Acetyl-CoA. ATP + Acetate + CoA <=> AMP + Diphosphate + Acetyl-CoA (R00235, EC 6.2.1.1). Catalysed by acetyl-CoA synthetase: PODANSg6577.
  2-(alpha-Hydroxyethyl)thiamine diphosphate => Acetaldehyde. Acetaldehyde + Thiamin diphosphate <=> 2-(alpha-Hydroxyethyl)thiamine diphosphate (R00755, EC 4.1.1.1). Catalysed by pyruvate decarboxylase: PODANSg2335, PODANSg9253, PODANSg1307.
  Acetaldehyde <=> Acetate. Acetaldehyde + NAD+ + H2O <=> Acetate + NADH + H+ (R00710, EC 1.2.1.3). Catalysed by aldehyde dehydrogenase (NAD+): PODANSg7034, PODANSg3433, PODANSg4863.
  (S)-Lactate <=> Pyruvate. (S)-Lactate + NAD+ <=> Pyruvate + NADH + H+ (R00703, EC 1.1.1.27). Catalysed by L-lactate dehydrogenase: PODANSg866, PODANSg09793.
  Ethanol <=> Acetaldehyde. Ethanol + NADP+ <=> Acetaldehyde + NADPH + H+ (R00746, EC 1.1.1.2). Catalysed by alcohol dehydrogenase (NADP+): PODANSg4584, PODANSg2904, PODANSg515.
  Ethanol <=> Acetaldehyde. Ethanol + NAD+ <=> Acetaldehyde + NADH + H+ (R00754, EC 1.1.1.1). Catalysed by S-(hydroxymethyl)glutathione dehydrogenase / alcohol dehydrogenase: PODANSg8007; alcohol dehydrogenase, propanol-preferring: PODANSg3584, PODANSg6586.
  D-Glucose 1-phosphate <=> alpha-D-Glucose 6-phosphate (R00959, EC 5.4.2.2). Catalysed by phosphoglucomutase: PODANSg2151.

## Compounds on the reference map, across all species
Pyruvate; Acetyl-CoA; D-Glucose; Acetate; Oxaloacetate; Thiamin diphosphate; Phosphoenolpyruvate; Acetaldehyde; D-Fructose 6-phosphate; D-Glucose 1-phosphate; Glycerone phosphate; D-Glyceraldehyde 3-phosphate; (S)-Lactate; 3-Phospho-D-glycerate; beta-D-Glucose; 3-Phospho-D-glyceroyl phosphate; alpha-D-Glucose; D-Fructose 1,6-bisphosphate; Ethanol; 2-Phospho-D-glycerate; alpha-D-Glucose 6-phosphate; 2,3-Bisphospho-D-glycerate; beta-D-Glucose 6-phosphate; Salicin; 2-(alpha-Hydroxyethyl)thiamine diphosphate; Arbutin; Arbutin 6-phosphate; Salicin 6-phosphate; Enzyme N6-(lipoyl)lysine; Enzyme N6-(dihydrolipoyl)lysine; [Dihydrolipoyllysine-residue acetyltransferase] S-acetyldihydrolipoyllysine

## Modules complete in this genome
  Glycolysis, core module involving three-carbon compounds (M00002)
  Gluconeogenesis, oxaloacetate => fructose-6P (M00003)
  Glycolysis (Embden-Meyerhof pathway), glucose => pyruvate (M00001)
  Pyruvate oxidation, pyruvate => acetyl-CoA (M00307)

## Related pathways
  Citrate cycle (TCA cycle); Pentose phosphate pathway; Starch and sucrose metabolism; Pyruvate metabolism; Propanoate metabolism; Carbon fixation by Calvin cycle
